FMN biosynthesis in Rasamsonia emersonii CBS 393.64

Class: Cofactor biosynthesis. Proteins placed by automatic annotation (unreviewed entries).

Sub-pathway: FMN from riboflavin (ATP route)
Step 1 of 1: riboflavin kinase (EC 2.7.1.26). Genes: T310_3581 (A0A0F4YWA8)
  riboflavin + ATP = FMN + ADP + H(+) [RHEA:14357]
